mevalonate degradation

Organism: Oryza sativa japonica Nipponbare
Source: RiceCyc 3.0 (computationally predicted pathway/genome database)

Reaction steps:
1. (R)-mevalonate + 2 NAD+ + coenzyme A => 3-hydroxy-3-methyl-glutaryl-CoA + 2 NADH + 2 H+ (EC 1.1.1.88; HYDROXYMETHYLGLUTARYL-COA-REDUCTASE-RXN)
   enzyme: hydroxymethylglutaryl-CoA reductase, encoded by LOC_Os09g31970.1 (LOC_OS09G31970.1), LOC_Os08g40180.1 (LOC_OS08G40180.1), LOC_Os02g48330.1 (LOC_OS02G48330.1)
2. 3-hydroxy-3-methyl-glutaryl-CoA => acetoacetate + acetyl-CoA (EC 4.1.3.4; HYDROXYMETHYLGLUTARYL-COA-LYASE-RXN)
   enzyme: hydroxymethylglutaryl-CoA lyase, encoded by LOC_Os12g04020.1 (LOC_OS12G04020.1), LOC_Os11g04210.1 (LOC_OS11G04210.1)
   enzyme: hydroxymethylglutaryl-CoA lyase, putative, expressed, encoded by LOC_Os01g16350.1 (LOC_OS01G16350.1)

Genes (6): LOC_Os09g31970.1, LOC_Os08g40180.1, LOC_Os02g48330.1, LOC_Os12g04020.1, LOC_Os11g04210.1, LOC_Os01g16350.1

Identifier: PWY-5074
Pathway class: Carboxylates
Linked pathways: (R)-mevalonate -> mevalonate pathway; acetoacetate -> acetone degradation (to methylglyoxal)
Expected taxonomic range: Bacteria
Evidence: computational
